Organism: Adhaeribacter swui. Proteins placed by automatic annotation (unreviewed entries).

Other members. Genes: HUW51_02270 (A0A7G7G372)

Pathway: purine nucleoside salvage (purine metabolism) in Adhaeribacter swui.
